A KEGG organism pathway
Organism: Alosa sapidissima (American shad) (Eukaryotes > Animals > Fishes > other Teleostei)
Derived from the reference map by orthology, which does not show that the pathway is active here.

[Interactions and regulation (reference wiring, genes placed by orthology)]
- calml4a group (calml4a, calm3a, calm2a, calm1a, calm3b, calm1b, calml4b, 121697148 [CALM], 121707925 [CALM]) binds myo3b/myo3a.
- myo3b/myo3a binds actb2/121718942 [ACTB_G1].
- gng13b/gng13a/121679615 [GNAQ] activates plcb4a group (plcb4a, plcb2, 121692852 [PLCB], 121711792 [PLCB], 121711885 [PLCB]).
- plcb4a group activates Diacylglycerol and D-myo-Inositol 1,4,5-trisphosphate.
- Diacylglycerol activates prkcab/prkcaa.
- prkcab/prkcaa activates 121684360 [TRPC4] by phosphorylation.
- D-myo-Inositol 1,4,5-trisphosphate activates itpr1b/itpr1a.
- Arachidonate activates 121684360 [TRPC4].
- Calcium cation activates prkcab/prkcaa.
- Calcium cation binds calml4a group.
- Calcium cation acts indirectly on 121684360 [TRPC4].

[Genes]
- grk3 (121680535): (RefSeq) beta-adrenergic receptor kinase 2 [K00910; EC 2.7.11.15]
- calml4a (121681403): calmodulin [K02183]
- calm3a (121683531): calmodulin [K02183]
- calm2a (121685198): calmodulin [K02183]
- calm1a (121693799): calmodulin [K02183]
- 121697148: calmodulin [K02183]
- 121707925: calmodulin [K02183]
- calm3b (121709350): calmodulin [K02183]
- calm1b (121711062): calmodulin [K02183]
- calml4b (121724609): calmodulin [K02183]
- prkcab (121705021): (RefSeq) protein kinase C alpha type isoform X1 [K02677; EC 2.7.11.13]
- prkcaa (121718181): (RefSeq) protein kinase C, alpha, a isoform X1 [K02677; EC 2.7.11.13]
- camk2b2 (121679762): calcium\/calmodulin-dependent protein kinase type II subunit beta isoform X1 [K04515; EC 2.7.11.17]
- camk2g2 (121684823): (RefSeq) calcium\/calmodulin-dependent protein kinase type II subunit gamma isoform X1 [K04515; EC 2.7.11.17]
- 121689599: calcium\/calmodulin-dependent protein kinase type II delta 1 chain isoform X1 [K04515; EC 2.7.11.17]
- camk2a (121709188): (RefSeq) calcium\/calmodulin-dependent protein kinase type II subunit alpha isoform X1 [K04515; EC 2.7.11.17]
- 121715812: calcium\/calmodulin-dependent protein kinase type II subunit beta-like isoform X1 [K04515; EC 2.7.11.17]
- camk2d2 (121721256): (RefSeq) calcium\/calmodulin-dependent protein kinase type II delta 2 chain isoform X1 [K04515; EC 2.7.11.17]
- gng13b (121706152): guanine nucleotide-binding protein G(I)/G(S)/G(O) subunit gamma-13 [K04547]
- gng13a (121719011): guanine nucleotide-binding protein G(I)/G(S)/G(O) subunit gamma-13 [K04547]
- 121679615: guanine nucleotide-binding protein G(q) subunit alpha [K04634]
- itpr1b (121706413): inositol 1,4,5-triphosphate receptor type 1 [K04958]
- itpr1a (121707860): inositol 1,4,5-triphosphate receptor type 1 [K04958]
- 121684360: short transient receptor potential channel 4-like isoform X1 [K04967]
- actb2 (121704617): actin beta/gamma 1 [K05692]
- 121718942: actin beta/gamma 1 [K05692]
- plcb4a (121692851): 1-phosphatidylinositol 4,5-bisphosphate phosphodiesterase beta-4 [K05858; EC 3.1.4.11]
- 121692852: 1-phosphatidylinositol 4,5-bisphosphate phosphodiesterase beta-1 isoform X1 [K05858; EC 3.1.4.11]
- plcb2 (121693135): (RefSeq) 1-phosphatidylinositol 4,5-bisphosphate phosphodiesterase beta-2 [K05858; EC 3.1.4.11]
- 121711792: 1-phosphatidylinositol 4,5-bisphosphate phosphodiesterase beta-1-like isoform X1 [K05858; EC 3.1.4.11]
- 121711885: 1-phosphatidylinositol 4,5-bisphosphate phosphodiesterase beta-4-like isoform X1 [K05858; EC 3.1.4.11]
- myo3b (121688325): (RefSeq) LOW QUALITY PROTEIN: myosin-IIIb [K08834; EC 2.7.11.1]
- myo3a (121688348): (RefSeq) myosin-IIIa isoform X1 [K08834; EC 2.7.11.1]
- dagla (121681654): (RefSeq) diacylglycerol lipase-alpha isoform X1 [K13806; EC 3.1.1.116]
- daglb (121699739): (RefSeq) diacylglycerol lipase-beta [K13806; EC 3.1.1.116]
- 121680609: serine\/threonine-protein phosphatase with EF-hands 2-like [K13807; EC 3.1.3.16]
- ppef1 (121698239): (RefSeq) serine\/threonine-protein phosphatase with EF-hands 1 [K13807; EC 3.1.3.16]
- 121715549: serine\/threonine-protein phosphatase with EF-hands 2 [K13807; EC 3.1.3.16]

This pathway is Phototransduction - fly - Alosa sapidissima (American shad).
KEGG pathway asad04745
Class: Organismal Systems > Sensory system
